Cobalamine/B12 biosynthesis in Chordicoccus furentiruminis MP1D12

Genome GCF_019355395.1 (Clostridia); 18 of 24 orthologous groups present.

- CysG, Uroporphyrinogen-III C-methyltransferase (COG0007; EC 2.1.1.107): G4C92_RS13795 (WP_274940397.1, 806 aa)
- CobF, Precorrin-2 methylase (COG2243; EC 2.1.1.130): G4C92_RS07000 (WP_274941850.1, 227 aa)
- CobJ, Precorrin-3B methylase (COG1010; EC 2.1.1.131): G4C92_RS05495 (WP_274941961.1, 252 aa)
- CobM, Precorrin-4 methylase (COG2875; EC 2.1.1.133;EC 2.1.1.271): G4C92_RS05515 (WP_274941584.1, 252 aa)
- CobK, Precorrin-6x reductase (COG2099; EC 1.3.1.54): G4C92_RS05490 (WP_274941581.1, 738 aa)
- CobL, Precorrin-6B methylase 1 (COG2241; EC 2.1.1.132): G4C92_RS01625 (WP_274940894.1, 400 aa), G4C92_RS05490 (WP_274941581.1, 738 aa)
- CobL, Precorrin-6B methylase 2 (COG2242; EC 2.1.1.132): G4C92_RS01625 (WP_274940894.1, 400 aa), G4C92_RS05490 (WP_274941581.1, 738 aa)
- CobH, Precorrin-8X methylmutase CbiC/CobH (COG2082; EC 5.4.99.61): G4C92_RS05440 (WP_274941571.1, 216 aa)
- CobB, Cobyrinic acid a,c-diamide synthase (COG1797; EC 6.3.5.9;EC6.3.5.11): G4C92_RS05485 (WP_274941580.1, 508 aa)
- BtuR, ATP:corrinoid adenosyltransferase (COG2109; EC 2.5.1.17): G4C92_RS05445 (WP_274941572.1, 205 aa)
- CobQ, Cobyric acid synthase (COG1492; EC 6.3.5.10): G4C92_RS05450 (WP_274941573.1, 519 aa)
- CbiB, Cobalamin biosynthesis protein CobD/CbiB (COG1270; EC 6.3.1.10): G4C92_RS05460 (WP_274941575.1, 349 aa)
- CobU, Adenosyl cobinamide kinase/adenosyl cobinamide phosphate guanylyltransferase (COG2087; EC 2.7.7.62;EC 2.7.1.156): G4C92_RS05465 (WP_274941576.1, 321 aa), G4C92_RS05475 (WP_274941578.1, 220 aa)
- CobS, Cobalamin synthase CobS (adenosylcobinamide-GDP ribazoletransferase) (COG0368; EC 2.7.8.26): G4C92_RS05470 (WP_274941577.1, 255 aa)
- CbiK, Cobalamin biosynthesis protein CbiK, Co2+ chelatase (COG4822; EC 4.99.1.3): G4C92_RS03595 (WP_274941234.1, 268 aa)
- CbiG, Cobalt-precorrin 5A hydrolase (COG2073; EC 3.7.1.12): G4C92_RS05500 (WP_274941582.1, 397 aa)
- CbiD, Cobalt-precorrin-5B methyltransferase (COG1903; EC 2.1.1.195): G4C92_RS05520 (WP_274941585.1, 405 aa)
- CobT, NaMN:DMB phosphoribosyltransferase (COG2038; EC 2.4.2.21): G4C92_RS05480 (WP_274941579.1, 378 aa)
Not found in this genome: CobN (COG1429), CobT2 (COG4547), PduO (COG2096), CobY (COG2266), SirB (COG2138), CbiZ (COG1865)
